Organism: Vreelandella hamiltonii. Proteins placed by automatic annotation (unreviewed entries).

Sub-pathway: sn-glycerol 3-phosphate from glycerol
Step 1 of 1: glycerol kinase (EC 2.7.1.30). Genes: glpK1 (GCM10007157_29200, A0A8H9I593)
  glycerol + ATP = sn-glycerol 3-phosphate + ADP + H(+) [RHEA:21644]

Pathway: glycerol degradation via glycerol kinase pathway (polyol metabolism) in Vreelandella hamiltonii.
